Lipopolysaccharide biosynthesis - Burkholderia semiarida
KEGG pathway bser00540
Organism: Burkholderia semiarida (Prokaryotes > Bacteria > Betaproteobacteria > Burkholderia)
Projected from a reference pathway through KEGG orthologs, so not all of it need apply to this organism.
Only part of this genome's gene assignments is listed here.
Class: Metabolism > Glycan biosynthesis and metabolism

Lipopolysaccharide (LPS) is the major component of the outer membrane of Gram-negative bacteria consisting of three domains: a hydrophobic anchor called lipid A, a non-repeating core oligosaccharide (OS) and a repetitive glycan polymer called O-antigen or O-polysaccharide (O-PS). The enzymes for the biosynthesis of lipid A are well conserved among Gram-negative bacterial species. The core OS connecting lipid A with O-antigen is divided into inner and outer parts. Five core types, K-12 and R1-R4, are identified in Escherichia coli, with the common inner part composed of Kdo (ketodeoxyoctulosonic acid) and Hep (heptose) residues and the outer part made of various sugar residues. O-antigen is the most variable part used for serotyping of pathogenic Escherichia coli, where about 170 types are known. All three domains are involved in toxicity, pathogenicity, antimicrobial resistance and other activities.

## KDO2-lipid A biosynthesis, Raetz pathway, LpxL-LpxM type (module M00060, partly present)
Step 1: UDP-N-acetyl-alpha-D-glucosamine => UDP-3-O-(3-hydroxytetradecanoyl)-N-acetylglucosamine. (3R)-3-Hydroxytetradecanoyl-[acyl-carrier protein] + UDP-N-acetyl-alpha-D-glucosamine <=> Acyl-carrier protein + UDP-3-O-(3-hydroxytetradecanoyl)-N-acetylglucosamine (R04567, EC 2.3.1.129). Catalysed by UDP-N-acetylglucosamine acyltransferase: lpxA (R0290_10220).
Step 2: UDP-3-O-(3-hydroxytetradecanoyl)-N-acetylglucosamine => UDP-3-O-(3-hydroxytetradecanoyl)-D-glucosamine. UDP-3-O-(3-hydroxytetradecanoyl)-N-acetylglucosamine + H2O <=> UDP-3-O-(3-hydroxytetradecanoyl)-D-glucosamine + Acetate (R04587, EC 3.5.1.108). Catalysed by UDP-3-O-[3-hydroxymyristoyl] N-acetylglucosamine deacetylase: lpxC (R0290_02680).
Step 3: UDP-3-O-(3-hydroxytetradecanoyl)-D-glucosamine => UDP-2,3-bis(3-hydroxytetradecanoyl)glucosamine. UDP-3-O-(3-hydroxytetradecanoyl)-D-glucosamine + (3R)-3-Hydroxytetradecanoyl-[acyl-carrier protein] <=> UDP-2,3-bis(3-hydroxytetradecanoyl)glucosamine + Acyl-carrier protein (R04550, EC 2.3.1.191). Catalysed by UDP-3-O-[3-hydroxymyristoyl] glucosamine N-acyltransferase: lpxD (R0290_10230).
Step 4: UDP-2,3-bis(3-hydroxytetradecanoyl)glucosamine => Lipid X. Reaction R04549.
Step 5: UDP-2,3-bis(3-hydroxytetradecanoyl)glucosamine + Lipid X => Lipid A disaccharide. UDP-2,3-bis(3-hydroxytetradecanoyl)glucosamine + Lipid X <=> UDP + Lipid A disaccharide (R04606, EC 2.4.1.182). Catalysed by lipid-A-disaccharide synthase: lpxB (R0290_10215).
Step 6: Lipid A disaccharide => 2,3,2'3'-Tetrakis(3-hydroxytetradecanoyl)-D-glucosaminyl-1,6-beta-D-glucosamine 1,4'-bisphosphate. ATP + Lipid A disaccharide <=> ADP + 2,3,2'3'-Tetrakis(3-hydroxytetradecanoyl)-D-glucosaminyl-1,6-beta-D-glucosamine 1,4'-bisphosphate (R04657, EC 2.7.1.130). Catalysed by tetraacyldisaccharide 4'-kinase: lpxK (R0290_13060).
Step 7: 2,3,2'3'-Tetrakis(3-hydroxytetradecanoyl)-D-glucosaminyl-1,6-beta-D-glucosamine 1,4'-bisphosphate => 3-Deoxy-D-manno-octulosonyl-lipid IV(A). 2,3,2'3'-Tetrakis(3-hydroxytetradecanoyl)-D-glucosaminyl-1,6-beta-D-glucosamine 1,4'-bisphosphate + CMP-3-deoxy-D-manno-octulosonate <=> 3-Deoxy-D-manno-octulosonyl-lipid IV(A) + CMP (R04658, EC 2.4.99.12). Catalysed by 3-deoxy-D-manno-octulosonic-acid transferase: waaA (R0290_04275).
Step 8: 3-Deoxy-D-manno-octulosonyl-lipid IV(A) => KDO2-lipid IVA. 3-Deoxy-D-manno-octulosonyl-lipid IV(A) + CMP-3-deoxy-D-manno-octulosonate <=> KDO2-lipid IVA + CMP (R05074, EC 2.4.99.13). Catalysed by 3-deoxy-D-manno-octulosonic-acid transferase: waaA.
Step 9: KDO2-lipid IVA => Lauroyl-KDO2-lipid IV(A). Dodecanoyl-[acyl-carrier protein] + KDO2-lipid IVA <=> Lauroyl-KDO2-lipid IV(A) + Acyl-carrier protein (R05146, EC 2.3.1.241). Catalysed by Kdo2-lipid IVA lauroyltransferase/acyltransferase: lpxL (R0290_15930).
Step 10: Lauroyl-KDO2-lipid IV(A) => KDO2-lipid A. Reaction R05075.

## Further reactions
KDO2-lipid A => (S)-2-Hydroxymyristate-modified lipid A. KDO2-lipid A + 2-Oxoglutarate + Oxygen <=> (S)-2-Hydroxymyristate-modified lipid A + Succinate + CO2 (R12210, EC 1.14.11.-). Catalysed by beta-hydroxylase: lpxO (R0290_25395).
Octadecanoyl-[acyl-carrier protein] + H. pylori KDO2-lipid IVA <=> Stearoyl-KDO2-lipid IVA + Acyl-carrier protein (R12193, EC 2.3.1.-). Catalysed by Kdo2-lipid IVA lauroyltransferase/acyltransferase: lpxL.
3-Deoxy-D-manno-octulosonyl-lipid IV(A) + CMP-3-deoxy-D-manno-octulosonate <=> Di[3-deoxy-D-manno-octulosonyl]-lipid IV(A) + CMP (R06285, EC 2.4.99.13). Catalysed by 3-deoxy-D-manno-octulosonic-acid transferase: waaA.

## Other genes on the map
waaF (R0290_13515): lipopolysaccharide heptosyltransferase II [K02843; EC 2.4.99.24]
